Organism: Yersinia ruckeri. Proteins placed by automatic annotation (unreviewed entries).

Sub-pathway: malonyl-CoA from acetyl-CoA
Step 1 of 1: biotin carboxylase (EC 6.3.4.14). Genes: accC (NCTC10476_02491, A0A085UAW0)
  N(6)-biotinyl-L-lysyl-[protein] + hydrogencarbonate + ATP = N(6)-carboxybiotinyl-L-lysyl-[protein] + ADP + phosphate + H(+) [RHEA:13501]
Step 1 of 1: acetyl-CoA carboxytransferase (EC 2.1.3.15). Genes: accD (NCTC10476_03209, A0A085U4Z0), accA (NCTC10476_02881, A0A0A5FQG7)
  N(6)-carboxybiotinyl-L-lysyl-[protein] + acetyl-CoA = N(6)-biotinyl-L-lysyl-[protein] + malonyl-CoA [RHEA:54728]

Pathway: malonyl-CoA biosynthesis (lipid metabolism) in Yersinia ruckeri.
